Propanoate metabolism in Peptoniphilus lacrimalis 315 B
Subsystem of AGORA2 Peptoniphilus lacrimalis 315 B, a genome-scale metabolic model of Peptoniphilus lacrimalis 315 B, version 2.01. It holds 8 reactions and 14 genes.
Reactions are grouped by the subsystem they have in other AGORA2 strains.

1. 2-Hydroxybutyrate:NAD+ Oxidoreductase (2HBO), EC 1.1.1.27
   2-Hydroxybutyrate + NAD+ ⇌ 2-Oxobutanoate + H+ + NADH  (cytoplasm)
   Genes: HMPREF0628_RS02615 or WP_004825258.1 or WP_004824449.1 or HMPREF0628_RS04650

2. ATP:branched-chain-fatty-acid 1-phosphotransferase (BFAPT)
   ATP + H+ + Isobutyrate, 2-Methylpropanoate ⇌ 2-Methylpropanoyl phosphate + ADP  (cytoplasm)
   Genes: WP_004824694.1

3. (S)-Methylmalonyl-CoA hydrolase (MMCOAH)
   H2O + (S)-methylmalonyl-CoA(5-) ⇌ Methylmalonate + CoA + H+  (cytoplasm)
   Genes: HMPREF0628_RS03970

4. 3-Oxopropanoate:NADP+ oxidoreductase (decarboxylating, CoA-acetylating) (MMSAD5)
   CoA + 3-oxopropanoate + NADP+ ⇌ H+ + Malonyl-CoA + NADPH  (cytoplasm)
   Genes: HMPREF0628_RS04160 or WP_004824928.1

5. Malonyl CoA pyruvate carboxytransferase (MALCOAPYRCT)
   Malonyl-CoA + Pyruvate ⇌ Acetyl-CoA + Oxaloacetate  (cytoplasm)
   Genes: HMPREF0628_RS02020 or WP_004824177.1

6. S 2 Methyl 3 oxopropanoyl CoA pyruvate carboxyltransferase (PYRCT)
   (S)-methylmalonyl-CoA(5-) + Pyruvate ⇌ Oxaloacetate + Propanoyl-CoA  (cytoplasm)
   Genes: WP_004824177.1 or HMPREF0628_RS02020

7. Phosphate acetyltransferase (PTA2), EC 2.3.1.8
   phosphate + Propanoyl-CoA → CoA + Propanoyl phosphate  (cytoplasm)
   Genes: WP_004825703.1 or HMPREF0628_RS05995

8. Propionate kinase (PPAKr), EC 2.7.2.1
   ADP + Propanoyl phosphate ⇌ ATP + Propionate  (cytoplasm)
   Genes: WP_004824138.1 or HMPREF0628_RS01450

Genes: HMPREF0628_RS02615, WP_004825258.1, WP_004824449.1, HMPREF0628_RS04650, WP_004824694.1, HMPREF0628_RS02020, WP_004824177.1, HMPREF0628_RS03970, HMPREF0628_RS04160, WP_004824928.1, WP_004824138.1, HMPREF0628_RS01450, WP_004825703.1, HMPREF0628_RS05995